Protoporphyrin-IX biosynthesis in Pontibacter ramchanderi

Class: Porphyrin-containing compound metabolism. Proteins placed by automatic annotation (unreviewed entries).

Sub-pathway: 5-aminolevulinate from L-glutamyl-tRNA(Glu)
Step 1 of 2: glutamyl-tRNA reductase (EC 1.2.1.70). Genes: hemA (BD749_3521, A0A2N3U7A3), hemA (BD749_2243, A0A2N3UCK2)
  (S)-4-amino-5-oxopentanoate + tRNA(Glu) + NADP(+) = L-glutamyl-tRNA(Glu) + NADPH + H(+) [RHEA:12344]
Step 2 of 2: glutamate-1-semialdehyde 2,1-aminomutase (EC 5.4.3.8). Genes: hemL (BD749_3582, A0A2N3U7H0)
  (S)-4-amino-5-oxopentanoate = 5-aminolevulinate [RHEA:14265]

Sub-pathway: coproporphyrinogen-III from 5-aminolevulinate
Step 1 of 4: porphobilinogen synthase (EC 4.2.1.24). Genes: BD749_2150 (A0A2N3UCD8)
  2 5-aminolevulinate = porphobilinogen + 2 H2O + H(+) [RHEA:24064]
Step 4 of 4: uroporphyrinogen decarboxylase (EC 4.1.1.37). Genes: hemE (BD749_3005, A0A2N3U8V3)
  uroporphyrinogen III + 4 H(+) = coproporphyrinogen III + 4 CO2 [RHEA:19865]

Sub-pathway: protoporphyrinogen-IX from coproporphyrinogen-III (AdoMet route)
Step 1 of 1: coproporphyrinogen dehydrogenase (EC 1.3.98.3). Genes: BD749_1082 (A0A2N3V3C9)
  coproporphyrinogen III + 2 S-adenosyl-L-methionine = protoporphyrinogen IX + 2 5'-deoxyadenosine + 2 L-methionine + 2 CO2 [RHEA:15425]

Sub-pathway: protoporphyrin-IX from protoporphyrinogen-IX
Step 1 of 1. Genes: BD749_1083 (A0A2N3V3F8)
  protoporphyrinogen IX + 3 A = protoporphyrin IX + 3 AH2 [RHEA:62000]
